Organism: Rattus norvegicus (translated from human by orthology)

Regulation collected from pathway and interaction resources:
- Phosphorylation at Ser260 by Akt1 [SIGNOR; PMID 19332537]; Rps6kb1 [SIGNOR; PMID 19332537]; Rps6ka1 [SIGNOR; PMID 21440620]

Target: Cct2
Identifier: Q5XIM9
Protein name: T-complex protein 1 subunit beta